Organism: Solanum lycopersicum
Source: MapMan bin assignment (PLAZA 5.0)

Genes assigned to this bin (1):
- LOC101248409 (OVARIAN TUMOR DOMAIN-containing deubiquitinating enzyme 2)

MapMan bin: Protein homeostasis > ubiquitin-proteasome system > ubiquitin-fold protein deconjugation > ubiquitin deconjugation > OTU deubiquitinase activities > deubiquitinase (OTU2)
Identifier: 19.2.3.1.2.2
Parent bin: Protein homeostasis > ubiquitin-proteasome system > ubiquitin-fold protein deconjugation > ubiquitin deconjugation > OTU deubiquitinase activities
